MapMan bin: Solute transport > primary active transport > V-type ATPase complex > membrane V0 subcomplex > subunit a
Species: Eragrostis curvula
Database: MapMan bin assignment (PLAZA 5.0)
Identifier: 24.1.1.1.1
Parent bin: Solute transport > primary active transport > V-type ATPase complex > membrane V0 subcomplex

Genes assigned to this bin (2):
- EJB05_07333
- EJB05_18656
